Cell cycle organisation > DNA replication > elongation > DNA-tracking platform > sliding clamp protein (PCNA)
Oryza alta, MapMan bin assignment (PLAZA 5.0)

Identifier: 13.2.3.4.1
Parent bin: Cell cycle organisation > DNA replication > elongation > DNA-tracking platform

Genes assigned to this bin (2):
- GWHGAZTO021323
- GWHGAZTO072933
